One subsystem of EMBL GEMs Mycobacterium moriokaense CIP105393, a genome-scale metabolic model of Mycobacterium moriokaense CIP105393: 7 reactions and 1 gene.
The model file names no subsystems; reactions are grouped by the subsystem or pathway that their identifiers have in BiGG, VMH, KEGG or MetaCyc, so a group may be only a fragment of its pathway.

- O2 + Ethanesulfonate + Flavin mononucleotide reduced => Acetaldehyde + FMN + H+ + H2O + Sulfite in the cytosol. FMN dependent monooxygenase  ethanesulfonate, encoded by WP_083151319.1.
- Methanesulfonate + O2 + Flavin mononucleotide reduced => Formaldehyde + FMN + H+ + H2O + Sulfite in the cytosol. FmnRD dependent monooxygenase  methanesulfonate, encoded by WP_083151319.1.
- O2 + Butanesulfonate + Flavin mononucleotide reduced => Butanal + FMN + H+ + H2O + Sulfite in the cytosol. FMN dependent monooxygenase  butanesulfonate, encoded by WP_083151319.1.
- O2 + Flavin mononucleotide reduced + Hexanesulfonate => FMN + H+ + H2O + Sulfite + Hexanal in the cytosol. FMN dependent monooxygenase  hexanesulfonate, encoded by WP_083151319.1.
- O2 + Taurine + Flavin mononucleotide reduced => FMN + H+ + H2O + Sulfite + Aminoacetaldehyde in the cytosol. FMN dependent monooxygenase  taurine, encoded by WP_083151319.1.
- O2 + Flavin mononucleotide reduced + Sulfoacetate => FMN + Glyoxylate + H+ + H2O + Sulfite in the cytosol. FMN dependent monooxygenase  sulfoacetate, encoded by WP_083151319.1.
- O2 + Flavin mononucleotide reduced + Isethionate => FMN + Glycolaldehyde + H+ + H2O + Sulfite in the cytosol. FMN dependent monooxygenase  isethionate, encoded by WP_083151319.1.

Subsystem: Phosphate and sulfur